Organism: Lysinibacillus telephonicus. Proteins placed by automatic annotation (unreviewed entries).

Sub-pathway: 2-hydroxy-3-oxobutyl phosphate from D-ribulose 5-phosphate
Step 1 of 1: 3,4-dihydroxy-2-butanone-4-phosphate synthase (EC 4.1.99.12). Genes: ribB (EKG35_08380, A0A431UTM2)
  D-ribulose 5-phosphate = (2S)-2-hydroxy-3-oxobutyl phosphate + formate + H(+) [RHEA:18457]

Sub-pathway: 5-amino-6-(D-ribitylamino)uracil from GTP
Step 1 of 4: GTP cyclohydrolase II (EC 3.5.4.25). Genes: EKG35_08610 (A0A431USJ1)
  GTP + 4 H2O = 2,5-diamino-6-hydroxy-4-(5-phosphoribosylamino)-pyrimidine + formate + 2 phosphate + 3 H(+) [RHEA:23704]
Step 2 of 4: diaminohydroxyphosphoribosylaminopyrimidine deaminase (EC 3.5.4.26); 5-amino-6-(5-phosphoribosylamino)uracil reductase (EC 1.1.1.193). Genes: ribD (EKG35_08605, A0A431USP2)
  2,5-diamino-6-hydroxy-4-(5-phosphoribosylamino)-pyrimidine + H2O + H(+) = 5-amino-6-(5-phospho-D-ribosylamino)uracil + NH4(+) [RHEA:21868]
  5-amino-6-(5-phospho-D-ribitylamino)uracil + NADP(+) = 5-amino-6-(5-phospho-D-ribosylamino)uracil + NADPH + H(+) [RHEA:17845]

Sub-pathway: riboflavin from 2-hydroxy-3-oxobutyl phosphate and 5-amino-6-(D-ribitylamino)uracil
Step 1 of 2: 6,7-dimethyl-8-ribityllumazine synthase (EC 2.5.1.78). Genes: ribH (EKG35_08385, A0A431UU07)
  (2S)-2-hydroxy-3-oxobutyl phosphate + 5-amino-6-(D-ribitylamino)uracil = 6,7-dimethyl-8-(1-D-ribityl)lumazine + phosphate + 2 H2O + H(+) [RHEA:26152]

Pathway: riboflavin biosynthesis (cofactor biosynthesis) in Lysinibacillus telephonicus.
